Taurine and hypotaurine metabolism - Exiguobacterium mexicanum
KEGG pathway emex00430
Organism: Exiguobacterium mexicanum (Prokaryotes > Bacteria > Bacilli > Exiguobacterium)
Derived from the reference map by orthology, which does not show that the pathway is active here.
Only part of this genome's gene assignments is listed here.
Class: Metabolism > Metabolism of other amino acids

[Reactions]
- Acetyl-CoA <=> Acetyl phosphate. Acetyl-CoA + Orthophosphate <=> CoA + Acetyl phosphate (R00230, EC 2.3.1.8). Catalysed by phosphate acetyltransferase: pta (ACNOIU_01715).
- L-Alanine <=> Pyruvate. L-Alanine + NAD+ + H2O <=> Pyruvate + Ammonia + NADH + H+ (R00396, EC 1.4.1.1). Catalysed by alanine dehydrogenase: ald (ACNOIU_13975).

[Modules complete in this genome]
- Phosphate acetyltransferase-acetate kinase pathway, acetyl-CoA => acetate (M00579)
